Organism: Brassica rapa
Source: MapMan bin assignment (PLAZA 5.0)

Genes assigned to this bin (3):
- BraA02t07382Z
- BraA01t01198Z
- BraA07t30284Z

MapMan bin: Protein translocation > endoplasmic reticulum > co-translational insertion system > accessory component Sec63
Identifier: 23.3.1.5
Parent bin: Protein translocation > endoplasmic reticulum > co-translational insertion system
